Organism: Pseudorhizobium banfieldiae NT-26, genome GCF_000967425.1 (Alphaproteobacteria); 12 of 12 orthologous groups of one pathway present.

- ModA, ABC-type molybdate transport system, periplasmic component (COG0725): NT26_RS07020 (WP_052638089.1, 264 aa)
- ModB, ABC-type molybdate transport system, permease component (COG4149): NT26_RS14190 (WP_052639597.1, 233 aa)
- ModC, ABC-type molybdate transport system, ATPase component (COG4148): NT26_RS14185 (WP_052639595.1, 356 aa)
- MoaA, GTP 3',8-cyclase MoaA (COG2896; EC 4.1.99.22): NT26_RS09185 (WP_052638496.1, 348 aa)
- MoaC, Molybdenum cofactor biosynthesis enzyme MoaC (COG0315; EC 4.6.1.17): NT26_RS08470 (WP_052638367.1, 163 aa)
- MoaE, Molybdopterin synthase catalytic subunit MoaE (COG0314; EC 2.8.1.12): NT26_RS05540 (WP_052637807.1, 153 aa)
- MoaD, Molybdopterin synthase sulfur carrier subunit MoaD (COG1977; EC 2.8.1.12): NT26_RS05545 (WP_052637808.1, 84 aa)
- MobA, Molybdopterin-guanine dinucleotide biosynthesis protein A (COG0746; EC 2.7.7.77): NT26_RS09115 (WP_052638483.1, 207 aa)
- MobB, Molybdopterin-guanine dinucleotide biosynthesis adapter protein (COG1763): NT26_RS09120 (WP_052638484.1, 172 aa)
- ThiF, Molybdopterin biosynthesis adenylyltransferase (COG0476; EC 2.7.7.80): NT26_RS19280 (WP_052641166.1, 255 aa)
- MoeA, Molybdopterin Mo-transferase (COG0303; EC 2.10.1.1): NT26_RS08465 (WP_052638366.1, 404 aa), NT26_RS08940 (WP_052638451.1, 545 aa), NT26_RS20575 (WP_082077836.1, 431 aa)
- MoaB, Molybdopterin adenylyltransferase MoaB/MogA (COG0521; EC 2.7.7.75): NT26_RS02175 (WP_052637152.1, 182 aa)

Pathway or system: Molybdopterin biosynthesis.
